Oxidative Phosphorylation in Herbidospora mongoliensis NBRC 105882
Subsystem of EMBL GEMs Herbidospora mongoliensis NBRC 105882, a genome-scale metabolic model of Herbidospora mongoliensis NBRC 105882. It holds 18 reactions and 34 genes.
The model file names no subsystems; reactions are grouped by the subsystem or pathway that their identifiers have in BiGG, VMH, KEGG or MetaCyc, so a group may be only a fragment of its pathway.

1. Calcium transport via ABC system, EC 3.6.3.8
   ATP [cytosol] + H2O [cytosol] + Calcium [extracellular space] → ADP [cytosol] + Calcium [cytosol] + H+ [cytosol] + Phosphate [cytosol]
   Genes: WP_083958674.1

2. Formate dehydrogenase (quinone-8: 2 protons), EC 1.2.2.1
   Formate [cytosol] + 3 H+ [cytosol] + Ubiquinone-8 [cytosol] → CO2 [cytosol] + Ubiquinol-8 [cytosol] + 2 H+ [extracellular space]
   Genes: WP_066369420.1

3. Glucose dehydrogenase (ubiquinone-8 as acceptor) (periplasm)
   Ubiquinone-8 [cytosol] + D-Glucose [periplasm] + H2O [periplasm] → Ubiquinol-8 [cytosol] + D-Gluconate [periplasm] + H+ [periplasm]
   Genes: WP_066362819.1 or WP_066364906.1 or WP_083958554.1

4. L-Lactate dehydrogenase (ubiquinone), EC 1.1.2.3
   L-Lactate + Ubiquinone-8 → Pyruvate + Ubiquinol-8  (cytosol)
   Genes: WP_066363867.1 or (WP_066363546.1 and WP_066363547.1 and WP_066363548.1)

5. Pyruvate oxidase
   H2O + Pyruvate + Ubiquinone-8 → Acetate + CO2 + Ubiquinol-8  (cytosol)
   Genes: WP_066361183.1 or WP_066361287.1

6. NADH dehydrogenase (ubiquinone-8 )
   H+ + NADH + Ubiquinone-8 → NAD+ + Ubiquinol-8  (cytosol)
   Genes: WP_066361045.1 or WP_083958783.1

7. NADPH Quinone Reductase (Ubiquinone-8)
   H+ + NADPH + Ubiquinone-8 → NADP+ + Ubiquinol-8  (cytosol)
   Genes: WP_066363510.1

8. NAD transhydrogenase, EC 1.6.1.3
   NAD+ + NADPH → NADH + NADP+  (cytosol)
   Genes: WP_066374618.1

9. Nitrite Reductase (NADH), EC 1.7.1.4
   5 H+ + 3 NADH + Nitrite → 2 H2O + 3 NAD+ + Ammonium  (cytosol)
   Genes: WP_066364259.1 and WP_066368308.1 and WP_066368310.1

10. QRr
   H+ + NADPH + Ubiquinone → NADP+ + Ubiquinol  (cytosol)
   Genes: WP_066360124.1

11. Thioredoxin reductase (NADPH), EC 1.8.1.9
   H+ + NADPH + Oxidized thioredoxin → NADP+ + Reduced thioredoxin  (cytosol)
   Genes: WP_066360141.1 or WP_066363362.1 or WP_066375704.1 or WP_066376355.1

12. CYO1a
   2 H+ [cytosol] + 2 Ferricytochrome c [cytosol] + Ubiquinol [cytosol] → 2 H+ [extracellular space] + 2 Ferrocytochrome c C42H53FeN8O6S2 [cytosol] + Ubiquinone [cytosol]
   Genes: WP_066362357.1 and WP_066362358.1 and WP_066362360.1

13. CYO1b
   0.5 O2 + 2 Ferrocytochrome c C42H53FeN8O6S2 → H2O + 2 Ferricytochrome c  (cytosol)
   Genes: WP_066362356.1 and WP_066362375.1 and WP_066368617.1 and WP_083958146.1

14. Cytochrome oxidase bd (menaquinol-8: 2 protons) (periplasm)
   2 H+ [cytosol] + Menaquinol 8 [cytosol] + 0.5 O2 [cytosol] → H2O [cytosol] + Menaquinone 8 [cytosol] + 2 H+ [periplasm]
   Genes: WP_066361616.1 and WP_066361619.1 and WP_066362507.1 and WP_066364229.1

15. L-Lactate dehydrogenase (menaquinone), EC 1.1.2.3
   L-Lactate + Menaquinone 8 → Menaquinol 8 + Pyruvate  (cytosol)
   Genes: WP_066363867.1 or (WP_066363546.1 and WP_066363547.1 and WP_066363548.1)

16. NADH dehydrogenase (menaquinone-8 & 0 protons)
   H+ + Menaquinone 8 + NADH → Menaquinol 8 + NAD+  (cytosol)
   Genes: WP_083958783.1

17. NADH dehydrogenase (demethylmenaquinone-8 & 0 protons)
   2-Demethylmenaquinone 8 + H+ + NADH → 2-Demethylmenaquinol 8 + NAD+  (cytosol)
   Genes: WP_083958783.1

18. Tetrathionate Dehydrogenase Demethylmenaquinol 8 periplasm
   2-Demethylmenaquinol 8 [cytosol] + Tetrathionate [periplasm] → 2-Demethylmenaquinone 8 [cytosol] + 2 H+ [periplasm] + 2 Thiosulfate [periplasm]